EMBL GEMs Algoriphagus vanfongensis DSM 17529, a genome-scale metabolic model of Algoriphagus vanfongensis DSM 17529: subsystems with one or two reactions
The model file names no subsystems; reactions are grouped by the subsystem or pathway that their identifiers have in BiGG, VMH, KEGG or MetaCyc, so a group may be only a fragment of its pathway.

1. 2 succinyl 6 hydroxy 2 4 cyclohexadiene 1 carboxylate synthase, EC 2.2.1.9, 2.5.1.64, 4.1.1.71
   2-Oxoglutarate + H+ + Isochorismate => 2-Succinyl-6-hydroxy-2,4-cyclohexadiene-1-carboxylate + CO2 + Pyruvate  (cytosol)
   Genes: WP_026957029.1
Subsystem: Ubiquinone and other terpenoid-quinone biosynthesis

1. 4-Aminobutyraldehyde:NAD+ oxidoreductase, EC 1.2.1.3
   4-Aminobutanal + H2O + Nicotinamide adenine dinucleotide phosphate => 4-Aminobutanoate + 2 H+ + Nicotinamide adenine dinucleotide phosphate - reduced  (cytosol)
   Genes: WP_026954850.1
Subsystem: Urea cycle and metabolism of amino groups

1. Phosphoacetylglucosamine mutase, EC 5.4.2.3
   N-Acetyl-D-glucosamine 6-phosphate <=> N-Acetyl-D-glucosamine 1-phosphate  (cytosol)
Subsystem: Aminosugars metabolism

1. Acyl-CoA dehydrogenase (butanoyl-CoA), EC 1.3.99.2
   Crotonoyl-CoA + H+ + Nicotinamide adenine dinucleotide - reduced => Butanoyl-CoA + Nicotinamide adenine dinucleotide  (cytosol)
   Genes: WP_026955531.1 or WP_026955888.1 or WP_026955976.1 or WP_026956405.1
2. Acyl-CoA dehydrogenase (hexanoyl-CoA), EC 1.3.1.44
   H+ + Trans-Hex-2-enoyl-CoA + Nicotinamide adenine dinucleotide - reduced => Hexanoyl-CoA (n-C6:0CoA) + Nicotinamide adenine dinucleotide  (cytosol)
   Genes: WP_026955888.1 or WP_026956405.1
Subsystem: Fatty Acid Degradation

1. Acetyl-CoA synthase (propionate), EC 6.2.1.17
   ATP + Coenzyme A + Propionate (n-C3:0) => AMP + Propanoyl-CoA + Diphosphate  (cytosol)
   Genes: WP_026956125.1
2. Propionyl-CoA carboxylase, EC 6.4.1.3
   ATP + Bicarbonate + Propanoyl-CoA => ADP + H+ + (S)-Methylmalonyl-CoA + Phosphate  (cytosol)
   Genes: WP_026956519.1
Subsystem: Propanoate metabolism

1. Deoxycytidine kinase, EC 2.7.1.145, 2.7.1.213, 2.7.1.74
   ATP + Deoxycytidine => ADP + DCMP + H+  (cytosol)
   Genes: WP_026954193.1
2. Uricase, EC 1.7.3.3
   2 H2O + O2 + Urate => Allantoin + CO2 + Hydrogen peroxide  (cytosol)
Subsystem: Nucleotides and nucleic acids

1. Adenylate kinase (d form)
   DAMP + DATP <=> 2 DADP  (cytosol)
   Genes: WP_026955817.1
2. Sulfate adenylyltransferase, EC 2.7.7.4
   ATP + H+ + Sulfate => Adenosine 5'-phosphosulfate + Diphosphate  (cytosol)
   Genes: WP_026957095.1 and WP_026957096.1
Subsystem: Nucleotides

1. Phosphoribosylaminoimidazole carboxylase, EC 4.1.1.21
   5-amino-1-(5-phospho-D-ribosyl)imidazole + CO2 <=> 5-amino-1-(5-phospho-D-ribosyl)imidazole-4-carboxylate + H+  (cytosol)
   Genes: WP_026956196.1 and WP_026956197.1
Subsystem: IMP Biosynthesis

1. D-alanine transaminase, EC 2.6.1.21
   2-Oxoglutarate + D-Alanine <=> D-Glutamate + Pyruvate  (cytosol)
   Genes: WP_026955474.1
Subsystem: Stickland Reaction

1. Alcohol dehydrogenase  glycerol  NADP, EC 1.1.1.72
   D-Glyceraldehyde + H+ + Nicotinamide adenine dinucleotide phosphate - reduced => Glycerol + Nicotinamide adenine dinucleotide phosphate  (cytosol)
   Genes: WP_026954464.1
2. D-Glyceraldehyde dehydrogenase, EC 1.2.1.3
   D-Glyceraldehyde + H2O + Nicotinamide adenine dinucleotide => (R)-Glycerate + 2 H+ + Nicotinamide adenine dinucleotide - reduced  (cytosol)
   Genes: WP_026954850.1 or WP_051316073.1
Subsystem: Glycerolipid metabolism

1. Peroxidase (multiple substrates), EC 1.11.1.7
   Hydrogen peroxide + Methanol => Formaldehyde + 2 H2O  (cytosol)
   Genes: WP_026956621.1
2. Aldehyde dehydrogenase  formaldehyde  NAD, EC 1.2.1.46
   Formaldehyde + H2O + Nicotinamide adenine dinucleotide => Formate + 2 H+ + Nicotinamide adenine dinucleotide - reduced  (cytosol)
   Genes: WP_026953693.1 or WP_026954527.1 or WP_051316073.1
Subsystem: Redox Metabolism

1. Amylose hydrolysis by alpha-1,4-amylase
   199 H2O + Amylose (n=300 repeat units, alpha-1,4-glc) => 100 D-Glucose + 100 Maltose  (extracellular space)
   Genes: WP_035464295.1
Subsystem: Starch metabolism

1. Anthranilate synthase 2, EC 4.1.3.27
   Chorismate + Ammonium => Anthranilate + H+ + H2O + Pyruvate  (cytosol)
   Genes: WP_026955653.1 and WP_026955655.1
Subsystem: Phenylalanine, tyrosine and tryptophan biosynthesis

1. Arginase, EC 3.5.3.1
   L-Arginine + H2O => Ornithine + Urea  (cytosol)
   Genes: WP_026953859.1
Subsystem: Urea cycle/amino group metabolism

1. Betaine-aldehyde dehydrogenase, EC 1.2.1.8
   Betaine aldehyde + H2O + Nicotinamide adenine dinucleotide => Glycine betaine + 2 H+ + Nicotinamide adenine dinucleotide - reduced  (cytosol)
   Genes: WP_026955998.1
2. Glycine-cleavage complex, EC 1.4.4.2
   Glycine + H+ + Lipoylprotein => CO2 + S Aminomethyldihydrolipoylprotein  (cytosol)
Subsystem: Glycine, serine and threonine metabolism

1. Betaine-aldehyde dehydrogenase, EC 1.2.1.8
   Betaine aldehyde + H2O + Nicotinamide adenine dinucleotide phosphate => Glycine betaine + 2 H+ + Nicotinamide adenine dinucleotide phosphate - reduced  (cytosol)
   Genes: WP_026955998.1
2. CHOLINE-SULFATASE-RXN, EC 3.1.6.6
   H2O + Choline sulfate => Choline + H+ + Sulfate  (cytosol)
   Genes: WP_035464101.1
Subsystem: Alternate Carbon and Nitrogen source, Amines and Polyamines Metabolism

1. Choline sulfate ABC transporter
   ATP [cytosol] + H2O [cytosol] + Choline sulfate [periplasm] => ADP [cytosol] + H+ [cytosol] + Phosphate [cytosol] + Choline sulfate [cytosol]
Subsystem: Transport, ABC system

1. Deoxyadenosine kinase, EC 2.7.1.76
   ATP + Deoxyadenosine => ADP + DAMP + H+  (cytosol)
   Genes: WP_026954193.1
Subsystem: Purine metabolism

1. Dihydrodipicolinate reductase (NADH) reversible, EC 1.3.1.26
   2,3-Dihydrodipicolinate + H+ + Nicotinamide adenine dinucleotide - reduced <=> Nicotinamide adenine dinucleotide + 2,3,4,5-Tetrahydrodipicolinate  (cytosol)
   Genes: WP_026955561.1
Subsystem: Lysine biosynthesis

1. Dihydroneopterin aldolase
   Dihydroneopterin => Glycolaldehyde + 2 Amino 4 hydroxy 6 hydroxymethyl 7 8 dihydropteridine  (cytosol)
   Genes: WP_026954151.1
2. PABB, EC 2.6.1.85
   Chorismate + Ammonium => 4-amino-4-deoxychorismate + H2O  (cytosol)
   Genes: WP_026954609.1
Subsystem: Folate biosynthesis

1. DHORD3, EC 1.3.3.1
   (S)-Dihydroorotate + Menaquinone 6 <=> Orotate + Menaquinol 6  (cytosol)
   Genes: WP_026955143.1
Subsystem: UTP/CTP de novo Synthesis

1. 6,7-dihydropteridine reductase, EC 1.5.1.34
   H+ + Nicotinamide adenine dinucleotide - reduced + 6,7-Dihydrobiopterin => Nicotinamide adenine dinucleotide + Tetrahydrobiopterin  (cytosol)
   Genes: WP_026954077.1
Subsystem: Tetrahydrobiopterin

1. Decaprenyl synthase, EC 2.5.1.91
   Farnesyl diphosphate + 7 Isopentenyl diphosphate => 7 Diphosphate + All trans Decaprenyl diphosphate  (cytosol)
   Genes: WP_026955042.1
2. Undecaprenyl-diphosphate synthase
   Isopentenyl diphosphate + All trans Decaprenyl diphosphate => Diphosphate + Undecaprenyl diphosphate  (cytosol)
   Genes: WP_026955042.1
Subsystem: Polyprenyl Metabolism

1. Endoglucanase (beta-1,4 glc) (extracellular)
   124 H2O + Celluose (n=500 repeating units, beta-1,4 glc) => 125 Cellulose (n=4 repeating units)  (extracellular space)
   Genes: WP_026954824.1
Subsystem: Cellulose Metabolism

1. Fatty acid biosynthesis (n-C20:0)
   3 H+ + Malonyl-[acyl-carrier protein] + 2 Nicotinamide adenine dinucleotide phosphate - reduced + Octadecanoyl-ACP (n-C18:0ACP) => Acyl carrier protein + CO2 + H2O + 2 Nicotinamide adenine dinucleotide phosphate + Eicosanoyl-ACP (n-C20:0)  (cytosol)
Subsystem: Fatty acid synthesis

1. Quinon:iron(III) oxidoreductase
   2 Fe3+ [extracellular space] + Ubiquinol [cytosol] => 2 Fe2+ [extracellular space] + 2 H+ [extracellular space] + Ubiquinone [cytosol]
2. Succinate dehydrogenase cytochrome b
   Flavin adenine dinucleotide reduced + Ubiquinone => Flavin adenine dinucleotide oxidized + Ubiquinol  (cytosol)
   Genes: WP_026955178.1
Subsystem: Energy Metabolism

1. Ferredoxin---NADP+ reductase, EC 1.18.1.2
   H+ + Nicotinamide adenine dinucleotide phosphate + 2 Reduced ferredoxin <=> Nicotinamide adenine dinucleotide phosphate - reduced + 2 Oxidized ferredoxin  (cytosol)
Subsystem: Photosynthesis

1. Glycine cleavage complex, EC 2.1.2.10
   5,6,7,8-Tetrahydrofolate + S Aminomethyldihydrolipoylprotein => 5,10-Methylenetetrahydrofolate + Ammonium + Dihydrolipolprotein  (cytosol)
   Genes: WP_026954132.1 or (WP_026954132.1 and WP_026956731.1)
Subsystem: One carbon pool by folate

1. Glycogen hydrolysis by samylases
   1124 H2O + Glycogen (n=1500 repeat units) (glc alpha 1,4/6 glc) => 750 D-Glucose + 375 Maltose  (extracellular space)
   Genes: WP_035464295.1
Subsystem: Glycogen Metabolism

1. Glutathione peridoxase, EC 1.11.1.9
   2 Reduced glutathione + Hydrogen peroxide => Oxidized glutathione + 2 H2O  (cytosol)
   Genes: WP_026953856.1 or WP_026954950.1
2. 5-Oxoproline amidohydrolase (ATP-hydrolysing) (ir), EC 3.5.2.9
   ATP + 2 H2O + 5-Oxoproline => ADP + L-Glutamate + H+ + Phosphate  (cytosol)
Subsystem: Glutathione metabolism

1. HCO3 equilibration reaction, EC 4.2.1.1
   CO2 + H2O <=> H+ + Bicarbonate  (cytosol)
   Genes: WP_026954023.1 or WP_026956985.1 (can also be spontaneous)
Subsystem: Butanoate metabolism

1. Isocitrate dehydrogenase (NAD), EC 1.1.1.41
   Isocitrate + Nicotinamide adenine dinucleotide <=> 2-Oxoglutarate + CO2 + Nicotinamide adenine dinucleotide - reduced  (cytosol)
   Genes: WP_026956744.1
Subsystem: Citrate cycle (TCA cycle)

1. LDH D1
   D-Lactate + Menaquinone 6 => Pyruvate + Menaquinol 6  (cytosol)
   Genes: WP_026954473.1
Subsystem: Respiratory chain

1. Laminarinase (extracellular)
   14 H2O + Laminarin (n=30 repeat units, beta -1,3 glc) => 15 Laminaribiose  (extracellular space)
   Genes: WP_035464309.1
Subsystem: Laminarine Metabolism

1. 2C-methyl-D-erythritol 2,4 cyclodiphosphate dehydratase
   2-C-methyl-D-erythritol 2,4-cyclodiphosphate + Nicotinamide adenine dinucleotide phosphate - reduced => 1-hydroxy-2-methyl-2-(E)-butenyl 4-diphosphate + H2O + Nicotinamide adenine dinucleotide phosphate  (cytosol)
   Genes: WP_026955484.1
Subsystem: Terpenoid backbone biosynthesis

1. Methylmalonate-semialdehyde dehydrogenase (propanol), EC 1.2.1.87
   Coenzyme A + Nicotinamide adenine dinucleotide + Propanal <=> H+ + Nicotinamide adenine dinucleotide - reduced + Propanoyl-CoA  (cytosol)
Subsystem: 1 2 Propanediol Catabolism

1. NAPRTase, EC 2.4.2.11
   H+ + Nicotinate + 5-Phospho-alpha-D-ribose 1-diphosphate => Nicotinate D-ribonucleotide + Diphosphate  (cytosol)
   Genes: WP_026954355.1
Subsystem: Nicotinate and nicotinamide metabolism

1. Ammomnium proton dissociation
   H+ + Ammonia <=> Ammonium  (cytosol)
   Genes: none (spontaneous)
Subsystem: Other

1. Nucleoside-triphosphatase (ATP), EC 3.6.4.9
   ATP + H2O => ADP + H+ + Phosphate  (cytosol)
   Genes: WP_026954726.1 or WP_026955350.1 or WP_026956549.1
2. ATP maintenance requirement, EC 3.6.1.15, 3.6.1.3, 3.6.1.5
   ATP + H2O => ADP + H+ + Phosphate  (cytosol)
   Genes: none (spontaneous)
Subsystem: Biomass and maintenance functions

1. NTRARz
   Nitrate + Reduced thioredoxin => H2O + Nitrite + Oxidized thioredoxin  (cytosol)
   Genes: WP_026955050.1
Subsystem: Nitrite metabolism

1. Phenylacetic acid transport via outer membrane porin
   Phenylacetic acid [extracellular space] <=> Phenylacetic acid [periplasm]
   Genes: WP_035464456.1
Subsystem: Aromatic Acid Breakdown

1. Pyruvate dehydrogenase (lipoamide), EC 1.2.4.1
   H+ + Pyruvate + Lipoamide => CO2 + S-Acetyldihydrolipoamide  (cytosol)
   Genes: WP_026955417.1
2. Pyruvate dehydrogenase (dihydrolipoamide) reversible, EC 2.3.1.12
   Coenzyme A + S-Acetyldihydrolipoamide <=> Acetyl-CoA + Dihydrolipoamide  (cytosol)
Subsystem: Gluconeogenesis

1. L-Phenylalanine,tetrahydrobiopterin:oxygen oxidoreductase (4-hydroxylating) Phenylalanine, tyrosine and tryptophan biosynthesis EC:1.14.16.1
   O2 + L-Phenylalanine + Tetrahydrobiopterin => H2O + L-Tyrosine + 6,7-Dihydrobiopterin  (cytosol)
   Genes: WP_026955643.1
Subsystem: Homogentisate Pathway

1. Polyphosphate kinase
   ATP + Diphosphate => ADP + Inorganic triphosphate  (cytosol)
   Genes: WP_026954454.1 or WP_026957026.1
2. Polyphosphate kinase
   ATP + Phosphate => ADP + Diphosphate  (cytosol)
   Genes: WP_026957026.1
Subsystem: Respiration

1. Pyridoxine oxidase, EC 1.4.3.5
   O2 + Pyridoxine => Hydrogen peroxide + Pyridoxal  (cytosol)
   Genes: WP_026954081.1
Subsystem: Vitamin B6 metabolism

1. Pyridoxal oxidase, EC 1.4.3.5
   2 Hydrogen peroxide + Pyridoxamine => 2 H2O + Ammonium + 0.5 O2 + Pyridoxal  (cytosol)
   Genes: WP_026954081.1
Subsystem: Pyridoxine Metabolism

1. Raffinose hydrolase, EC 3.2.1.26
   H2O + Raffinose => D-Fructose + Melibiose  (periplasm)
Subsystem: Alternate Carbon source

1. L-rhamnose transport via proton symport
   H+ [extracellular space] + L-Rhamnose [extracellular space] => H+ [cytosol] + L-Rhamnose [cytosol]
2. D sorbitol dehydrogenase  D fructose producing, EC 1.1.1.15
   Nicotinamide adenine dinucleotide + D-Sorbitol => D-Fructose + H+ + Nicotinamide adenine dinucleotide - reduced  (cytosol)
   Genes: WP_026955130.1 or WP_026956984.1
Subsystem: Fructose and mannose metabolism

1. D sorbitol transport in via proton symport
   H+ [extracellular space] + D-Sorbitol [extracellular space] => H+ [cytosol] + D-Sorbitol [cytosol]
Subsystem: Secondary transporters

1. SHCHCS
   Isochorismate + Succinic semialdehyde => 2-Succinyl-6-hydroxy-2,4-cyclohexadiene-1-carboxylate + Pyruvate  (cytosol)
Subsystem: Cofactor Metabolism

1. Succinyl:benzoate CoA transferase
   4 H+ + Succinyl-CoA + Benzoate <=> Succinate + Benzoyl-CoA  (cytosol)
   Genes: WP_026954224.1
2. Succinyl:4-hydroxybenzoate CoA transferase
   4-Hydroxybenzoate + Succinyl-CoA <=> Succinate + 4 hydroxybenoyl CoA  (cytosol)
   Genes: WP_026954224.1
Subsystem: Aromatic Compound degradation

1. Succinate transport via ABC system
   ATP [cytosol] + H2O [cytosol] + Succinate [extracellular space] => ADP [cytosol] + H+ [cytosol] + Phosphate [cytosol] + Succinate [cytosol]
   Genes: WP_026955697.1
Subsystem: SUCC transport

1. Sulfite reductase  NADPH2, EC 1.8.1.2
   4 H+ + 3 Nicotinamide adenine dinucleotide phosphate - reduced + Sulfite => 3 H2O + Hydrogen sulfide + 3 Nicotinamide adenine dinucleotide phosphate  (cytosol)
   Genes: WP_026954957.1
Subsystem: Phosphate and sulfur

1. Hydrogen peroxide reductase (thioredoxin), EC 1.11.1.16
   Hydrogen peroxide + Reduced thioredoxin => 2 H2O + Oxidized thioredoxin  (cytosol)
   Genes: (WP_026955051.1 and WP_026957001.1) or (WP_026955796.1 and WP_026957001.1)
Subsystem: Cofactor and Prosthetic Group Metabolism

1. Tryptophan transaminase, EC 2.6.1.27
   2-Oxoglutarate + L-Tryptophan <=> L-Glutamate + Indolepyruvate  (cytosol)
   Genes: WP_026955731.1
Subsystem: Tryptophan metabolism

1. UDP-N-acetyl-D-glucosamine 2-epimerase (Hydrolysis), EC 5.1.3.7
   H2O + UDP-N-acetyl-D-glucosamine => N-Acetyl-D-mannosamine + H+ + UDP  (cytosol)
   Genes: WP_026956915.1
Subsystem: Aminosugar metabolism